Organism: Kiloniella spongiae. Proteins placed by automatic annotation (unreviewed entries).

Other members. Genes: WH96_16565 (A0A0H2MBG4)

Pathway: osmoregulated periplasmic glucan (OPG) biosynthesis (glycan metabolism) in Kiloniella spongiae.
